# Chromatin organisation > nucleosome remodeling > ISWI chromatin remodeling complexes > ISWI-CRA complex > component ARID5

Organism: Lupinus albus
Source: MapMan bin assignment (PLAZA 5.0)

Genes assigned to this bin (4):
Lalb_Chr04g0253891 Lalb_Chr08g0232811 Lalb_Chr17g0343311 Lalb_Chr23g0276141

Identifier: 12.4.2.3.2
Parent bin: Chromatin organisation > nucleosome remodeling > ISWI chromatin remodeling complexes > ISWI-CRA complex
